One subsystem of AGORA2 Alistipes onderdonkii ERR1022348, a genome-scale metabolic model of Alistipes onderdonkii ERR1022348, version 2.01: 3 reactions and 5 genes.

1. Acetyl Coenzyme A Carboxylase, EC 6.4.1.2
   Acetyl-CoA + ATP + Bicarbonate → ADP + proton + Malonyl-CoA + hydrogenphosphate  (cytosol)

2. Malonyl Coenzyme A-Acp Transacylase, EC 2.3.1.85
   acyl carrier protein + Malonyl-CoA ⇌ Coenzyme A + Malonyl-[acyl-carrier protein]  (cytosol)
   Genes: ERR1022348.contigs.RAST.CDS.2560

3. Acetyl Coenzyme A Acp Transacylase, EC 2.3.1.38
   acyl carrier protein + Acetyl-CoA ⇌ Acetyl-ACP + Coenzyme A  (cytosol)
   Genes: (ERR1022348.contigs.RAST.CDS.2232 or ERR1022348.contigs.RAST.CDS.1008 or ERR1022348.contigs.RAST.CDS.2233) and ERR1022348.contigs.RAST.CDS.1356

Subsystem: Fatty acid oxidation